One subsystem of Gut microbiome atlas model msp_0937, a genome-scale metabolic model of unclassified Sutterellaceae (metagenomic species pangenome msp_0937): 19 reactions.
The model file names no subsystems; reactions are grouped by the subsystem or pathway that their identifiers have in BiGG, VMH, KEGG or MetaCyc, so a group may be only a fragment of its pathway.

reaction | equation | compartment | EC | gene rule | PMID
L-Serine hydro-lyase (adding indoleglycerol-phosphate) | L-Serine + indol → H2O + L-Tryptophan | cytosol | 4.2.1.20 | - | -
L-Arogenate hydro-lyase (decarboxylating) | H+ + Pretyrosine → H2O + CO2 + L-Phenylalanine | cytosol | 4.2.1.51, 4.2.1.91 | - | -
L-Aspartate:2-oxoglutarate aminotransferase | Oxaloacetate + Pretyrosine ⇌ L-Aspartate + Prephenate | cytosol | 2.6.1.57, 2.6.1.78 | - | -
Prephenate hydro-lyase (decarboxylating) | H+ + Prephenate → H2O + CO2 + Phenylpyruvate | cytosol | 4.2.1.51, 4.2.1.91 | - | -
Prephenate:NAD+ oxidoreductase(decarboxylating) | NAD + Prephenate → NADH + CO2 + p-hydroxyphenylpyruvate | cytosol | 1.3.1.12, 1.3.1.43, 1.3.1.52 | - | -
Phosphoenolpyruvate:D-erythrose-4-phosphate | H2O + Phosphoenolpyruvate + D-Erythrose4-phosphate → Phosphate + H+ + DAHP | cytosol | 2.5.1.54, 4.1.2.15 | - | -
2-Dehydro-3-deoxy-D-arabino-heptonate 7-phosphate phosphate-lyase | DAHP → Phosphate + H+ + 5-Dehydroquinate | cytosol | 4.2.3.4, 4.6.1.3 | - | -
3-Dehydroquinate hydro-lyase | 5-Dehydroquinate → H2O + 3-Dehydroshikimate | cytosol | 4.2.1.10 | - | -
Shikimate:NADP+ 5-oxidoreductase | NADP + Shikimate ⇌ NADPH + H+ + 3-Dehydroshikimate | cytosol | 1.1.1.25, 1.1.1.282 | - | -
(1S,2R)-1-C-(indol-3-yl)glycerol 3-phosphate | Glyceraldehyde3-phosphate + indol → Indoleglycerol phosphate | cytosol | 4.1.2.8, 4.2.1.20 | - | -
ATP:shikimate 3-phosphotransferase | ATP + Shikimate → ADP + 3-phosphoshikimate | cytosol | 2.7.1.71 | - | -
Phosphoenolpyruvate:3-phosphoshikimate | Phosphoenolpyruvate + 3-phosphoshikimate ⇌ Phosphate + H+ + 5-O--1-Carboxyvinyl-3-phosphoshikimate | cytosol | 2.5.1.19 | - | -
5-O-(1-Carboxyvinyl)-3-phosphoshikimate phosphate-lyase | 5-O--1-Carboxyvinyl-3-phosphoshikimate → Phosphate + H+ + Chorismate | cytosol | 4.2.3.5 | - | -
Chorismate pyruvate-lyase (amino-accepting) | NH3 + Chorismate → H2O + Pyruvate + H+ + Anthranilate | cytosol | 4.1.3.27 | - | -
N-(5-Phospho-D-ribosyl)anthranilate:pyrophosphate | Anthranilate + PRPP → PPi + N-5-phosphoribosyl-anthranilate | cytosol | 2.4.2.18 | - | -
N-(5-Phospho-beta-D-ribosyl)anthranilate ketol-isomerase | N-5-phosphoribosyl-anthranilate ⇌ 1-(2-carboxyphenylamino)-1-deoxyribulose 5-phosphate | cytosol | 5.3.1.24 | - | -
1-(2-Carboxyphenylamino)-1-deoxy-D-ribulose-5-phosphate | H+ + 1-(2-carboxyphenylamino)-1-deoxyribulose 5-phosphate → H2O + CO2 + Indoleglycerol phosphate | cytosol | 4.1.1.48 | - | -
Chorismate pyruvate-lyase (amino-accepting) | L-Glutamine + Chorismate → Pyruvate + L-Glutamate + H+ + Anthranilate | cytosol | 4.1.3.27 | - | -
Chorismate pyruvatemutase | Chorismate → Prephenate | cytosol | 5.4.99.5 | - | -

Subsystem: Phenylalanine, tyrosine and tryptophan biosynthesis